AGORA2 Corynebacterium aurimucosum ATCC 700975: Reactions with no subsystem
Organism: Corynebacterium aurimucosum ATCC 700975
11 reactions and 20 genes.

- ADP [cytosol] + 4 H+ [extracellular space] + phosphate [cytosol] => ATP [cytosol] + H2O [cytosol] + 3 H+ [cytosol]. ATP synthase (four protons for one ATP) (EC 3.6.3.14), encoded by 548476.3.peg.1103 and 548476.3.peg.1104 and 548476.3.peg.1105 and 548476.3.peg.1106 and 548476.3.peg.1107 and 548476.3.peg.1108 and 548476.3.peg.1109 and 548476.3.peg.1110.
- 2 Ferrocytochrome C + 2 H+ + 0.5 O2 => 2 Ferricytochrome c + H2O in the cytosol. cytochrome-c oxidase (2 protons) (EC 1.9.3.1), encoded by g.2212.peg.257 or g.2212.peg.1024 or g.2212.peg.99.
- 2 Ferrocytochrome C [cytosol] + 6 H+ [cytosol] + 0.5 O2 [cytosol] => 2 Ferricytochrome c [cytosol] + H2O [cytosol] + 4 H+ [extracellular space]. cytochrome-c oxidase (H+/e- = 2) (EC 1.9.3.1), encoded by g.2212.peg.1024 and g.2212.peg.257 and unknown gene and g.2212.peg.99.
- Formate [cytosol] + 3 H+ [cytosol] + Ubiquinone-8 [cytosol] => CO2 [cytosol] + 2 H+ [extracellular space] + Ubiquinol-8 [cytosol]. formate dehydrogenase (quinone-8: 2 protons) (EC 1.1.5.6), encoded by g.2212.peg.2139 and g.2212.peg.2557 and unknown genes.
- H+ + NADH + Riboflavin => NAD+ + Reduced riboflavin in the cytosol. flavin reductase (NAD) (EC 1.5.1.36, 1.5.1.41), encoded by g.2212.peg.2323.
- Reduced ferredoxin + NADP+ <=> Oxidized ferredoxin + H+ + NADPH in the cytosol. ferredoxin oxidoreductase (EC 1.18.1.2), encoded by g.2212.peg.2215.
- H+ + NADH + Ubiquinone-8 => NAD+ + Ubiquinol-8 in the cytosol. NADH dehydrogenase (ubiquinone-8 ) (EC 1.6.5.3), encoded by g.2212.peg.124.
- 2-Demethylmenaquinone 8 + H+ + NADH => 2-Demethylmenaquinol 8 + NAD+ in the cytosol. NADH dehydrogenase (demethylmenaquinone-8 & 0 protons) (EC 1.6.5.3), encoded by g.2212.peg.124.
- 4 H+ [cytosol] + Menaquinol 8 [cytosol] + 0.5 O2 [cytosol] => H2O [cytosol] + 4 H+ [extracellular space] + Menaquinone 8 [cytosol]. Cytochrome oxidase, proton pump (Menaquinol) (EC 1.10.3.12), encoded by 548476.7.2085_7.peg or 548476.7.2086_8.peg or 548476.7.2087_5.peg or 548476.7.2480_6.peg.
- H+ + Menaquinone 8 + NADH => Menaquinol 8 + NAD+ in the cytosol. NADH dehydrogenase (menaquinone-8 & 0 protons) (EC 1.6.5.3), encoded by g.2212.peg.124.
- 0.0030965 10-Formyltetrahydrofolate + 0.0030965 2-Demethylmenaquinone 8 + 0.0030965 5-Methyltetrahydrofolate + 0.0030965 acyl carrier protein + 0.025011 Peptidoglycan polymer (n subunits) + 0.0030965 Adenosylcobalamin + 0.42793 L-alanine + 0.0030965 S-Adenosyl-L-methionine + 0.2467 L-arginine + 0.20083 L-asparagine + 0.20083 L-aspartate + 40.1102 ATP + 0.0030965 calcium(2+) + 0.0030965 Chloride + 0.010648 cardiolipin (tetraoctadecanoyl, n-C18:0) + 0.010648 cardiolipin (14-methyl-hexadecanoyl, anteiso-C17) + 0.010648 cardiolipin (15-methyl-hexadecanoyl, iso-C17) + 0.0030965 CoA + 0.0030965 Co2+ + 0.084104 CTP + 0.0030965 Cu2+ + 0.076146 L-cysteine + 0.012636 dATP + 0.019402 dCTP + 0.019402 dGTP + DNA replication + 0.012636 dTTP + 0.0030965 FAD + 0.0030965 Fe2+ + 0.0030965 Fe3+ + 0.21909 L-glutamine + 0.21909 L-glutamate + 0.50987 Glycine + 0.001806 glycerol teichoic acid (n=45), linked, unsubstituted + 0.001806 glycerol teichoic acid (n=45), linked, D-ala substituted + 0.001806 glycerol teichoic acid (n=45), linked, glucose substituted + 0.0030965 Reduced glutathione + 0.13541 GTP + 35.5403 H2O + 0.079264 L-histidine + 0.2418 L-isoleucine + 0.0030965 potassium + 0.37539 L-leucine + 0.28544 L-lysine + 0.1278 L-methionine + 0.0030965 magnesium + 0.0030965 Mn2+ + 0.0030965 Menaquinone 8 + 0.0030965 NAD+ + 0.0030965 NADP+ + 0.010648 phosphatidylethanolamine (dioctadecanoyl, n-C18:0) + 0.010648 Phosphatidylethanolamine (14-methyl-hexadecanoyl, anteiso-C17) + 0.010648 Phosphatidylethanolamine (15-methyl-hexadecanoyl, iso-C17) + 0.010648 Phosphatidylglycerol (dioctadecanoyl, n-C18:0) + 0.010648 Phosphatidylglycerol (14-methyl-hexadecanoyl, anteiso-C17) + 0.010648 Phosphatidylglycerol (15-methyl-hexadecanoyl, iso-C17) + 0.15452 L-phenylalanine + 0.0030965 Protoheme + 0.18435 L-proline + Protein biosynthesis + 0.0030965 Putrescine + 0.0030965 Pyridoxal 5-phosphate + 0.0030965 Ubiquinone-8 + 0.0030965 Riboflavin + RNA transcription + 0.17946 L-serine + 0.0030965 Siroheme + 0.0030965 sulfate + 0.0030965 Spermidine + 0.001885 minor teichoic acid (acetylgalactosamine glucose phosphate, n=30) + 0.0030965 5,6,7,8-Tetrahydrofolate + 0.0030965 Thiamine diphosphate + 0.21107 L-threonine + 0.047202 L-tryptophan + 0.12068 L-tyrosine + 0.025011 Undecaprenyl diphosphate + 0.001806 UDP-D-glucuronate + 0.090832 UTP + 0.35223 L-valine + 0.0030965 Zinc => 0.025011 Peptidoglycan polymer (n-1 subunits) + 40 ADP + 0.0030965 apoprotein + Produced biomass + 0.0030965 Cobinamide + 0.0030965 5,6-Dimethylbenzimidazole + 40 H+ + 39.9969 phosphate + 0.48459 Diphosphate in the cytosol. biomass438, no gene assigned.